Bcar3
Organism: Mus musculus (translated from human by orthology)
Evidence: text mining, prediction, high-throughput screens or automatic expansion of pathway diagrams; not curated as such by hand
Identifier: Q9QZK2
Protein name: Breast cancer anti-estrogen resistance protein 3 homolog

Text-mined or predicted regulation:
1. Ar (Androgen receptor) regulates transcription of Bcar3 [HTRIdb, ReMap, DoRothEA confidence D; PMID 20610535]
2. Transcription factors without a cited paper, each regulates transcription of Bcar3: Ahr, Arid2, Arid3a, Arnt, Atf2, Atf3, Bach1, Batf, Bcl11a, Bcl6, Bhlhe40, Cdx2, Cebpb, Creb1, Crem, E2f6, E2f7, Elf1, Elf3, Eomes, Erg, Esrra, Fli1, Fosl1, Fosl2, Foxa2, Foxj2, Foxk2, Foxm1, Foxo1, Foxp2, Gata1, Gata4, Grhl2, Hbp1, Hif1a, Hnf1b, Hnf4g, Irf1, Irf9, Jun, Junb, Jund, Kdm5b, Klf6, Klf9, Kmt2a, Mafb, Maff, Mafk, Max, Mef2a, Mef2c, Mnt, Mxi1, Myc, Mycn, Myod1, Nfe2, Nfe2l2, Nfic, Nfkb1, Nr1h2, Nr2f1, Nr2f2, Nr2f6, Nr3c1, Nrf1, Pax5, Pbx2, Pdx1, Pgr, Pou4f2, Prdm1, Prox1, Rbpj, Rela, Rfx5, Runx2, Runx3, Rxra, Smad1, Smad3, Smad4, Snai2, Sox2, Sp1, Spib, Stat5a, Tbp, Tcf12, Tcf3, Tcf4, Tcf7, Tcf7l2, Terf1, Tfap4, Tp53, Tp73, Usf1, Usf2, Vdr, Yy1, Zc3h8, Zeb1, Zfp273, Zfp457, Zfp58, Zfp595, Zfp708, Zfp738, Zfp85, Zfx, Zhx1, Zhx2, Zkscan1, Znf143, Znf728, Znf750 [ReMap, DoRothEA confidence D]; Cebpa [HOCOMOCO, JASPAR, PAZAR, ReMap, DoRothEA confidence B]; Ctcf, Esr1, Ets1, Fos, Foxa1, Gata3, Hnf4a, Mitf, Prdm14, Runx1, Spi1, Stat1, Tfap2c [PAZAR, ReMap, DoRothEA confidence B]; E2f1, E2f4, Egr1, Foxp1 [PAZAR, DoRothEA confidence D]; Etv4, Meis1, Nanog, Pou5f1, Sox10, Sox9, Tp63, Twist1 [HOCOMOCO, ReMap, DoRothEA confidence C]; Gata2 [ENCODE-proximal, PAZAR, ReMap, DoRothEA confidence B]; Gata6 [HOCOMOCO, JASPAR, ReMap, DoRothEA confidence C]; Klf4, Mybl2, Tead4 [JASPAR, ReMap, DoRothEA confidence C]